Pathway: One carbon pool by folate - Methanobrevibacter olleyae
KEGG pathway mol00670
Organism: Methanobrevibacter olleyae (Prokaryotes > Archaea > Methanobacteriota > Methanobrevibacter)
Projected from a reference pathway through KEGG orthologs, so not all of it need apply to this organism.
Class: Metabolism > Metabolism of cofactors and vitamins

Reactions
* Tetrahydrofolate <=> 5,10-Methylenetetrahydrofolate. 5,10-Methylenetetrahydrofolate + Glycine + H2O <=> Tetrahydrofolate + L-Serine (R00945, EC 2.1.2.1). Catalysed by glycine hydroxymethyltransferase: YLM1_1553.
* 5,10-Methylenetetrahydrofolate <=> Dihydrofolate. dUMP + 5,10-Methylenetetrahydrofolate <=> Dihydrofolate + dTMP (R02101, EC 2.1.1.45). Catalysed by thymidylate synthase: YLM1_1714.
* Folinic acid => 5,10-Methenyltetrahydrofolate. ATP + Folinic acid + H+ <=> ADP + Orthophosphate + 5,10-Methenyltetrahydrofolate (R02301, EC 6.3.3.2). Catalysed by 5-formyltetrahydrofolate cyclo-ligase: YLM1_0377.
